Chorismate biosynthesis in Mycobacterium helveticum

Class: Metabolic intermediate biosynthesis. Proteins placed by automatic annotation (unreviewed entries).

Sub-pathway: chorismate from D-erythrose 4-phosphate and phosphoenolpyruvate
Step 1 of 7: 3-deoxy-7-phosphoheptulonate synthase (EC 2.5.1.54). Genes: FPZ47_14295 (A0A557XQX3)
  D-erythrose 4-phosphate + phosphoenolpyruvate + H2O = 7-phospho-2-dehydro-3-deoxy-D-arabino-heptonate + phosphate [RHEA:14717]
Step 2 of 7: 3-dehydroquinate synthase (EC 4.2.3.4). Genes: aroB (FPZ47_10890, A0A557XVA7)
  7-phospho-2-dehydro-3-deoxy-D-arabino-heptonate = 3-dehydroquinate + phosphate [RHEA:21968]
Step 3 of 7: 3-dehydroquinate dehydratase (EC 4.2.1.10). Genes: aroQ (FPZ47_10895, A0A557XVA9)
  3-dehydroquinate = 3-dehydroshikimate + H2O [RHEA:21096]
Step 5 of 7: shikimate kinase (EC 2.7.1.71). Genes: aroK (FPZ47_10885, A0A557XVA1)
  shikimate + ATP = 3-phosphoshikimate + ADP + H(+) [RHEA:13121]
Step 6 of 7: 3-phosphoshikimate 1-carboxyvinyltransferase (EC 2.5.1.19). Genes: aroA (FPZ47_09280, A0A557XWQ0)
  3-phosphoshikimate + phosphoenolpyruvate = 5-O-(1-carboxyvinyl)-3-phosphoshikimate + phosphate [RHEA:21256]
Step 7 of 7: chorismate synthase (EC 4.2.3.5). Genes: aroC (FPZ47_10880, A0A557XVC3)
  5-O-(1-carboxyvinyl)-3-phosphoshikimate = chorismate + phosphate [RHEA:21020]
